homogalacturonan biosynthesis

Organism: Camellia sinensis
Source: TeaCyc enzyme list, placed on PMN pathways by enzyme name (computationally predicted pathway/genome database)

Identifier: PWY-1061
Synonyms: pectin biosynthesis
Pathway class: Primary Cell Wall; Polysaccharide Biosynthesis
Linked pathways: UDP-α-D-galacturonate -> UDP-α-D-galacturonate biosynthesis II (from D-galacturonate) -> UDP-α-D-galacturonate biosynthesis I (from UDP-D-glucuronate)
Evidence in the reference record: experimental
References: PMID 11554482, 11553763, 10482684, 10805450, 15563616

Summary (from the reference record of this pathway):
Homogalacturonan (HGA) is a linear chain of 1,4-linked a-D-galacturonic acid residues in which some of the carboxyl groups are methyl esterified. HGA accounts for up to 60% of the pectin found in primary cell walls of all plants. To synthesize HGA, UDP-galacturonate is formed from UDP-glucuronate in the cytosol. UDP- galacturonate is then transported into the Golgi by a proposed UDP- galacturonate:UMP antiporter. The galacturonate residue is transferred onto a growing HGA chain. Some of the newly added galacturonate residues are methyl esterifed at the C-6 carboxyl group. Vesicles containing the newly synthesized HGA are targeted to and fuse with the plasmamembrane thereby releasing the HGA into the exocellular space for subsequent incorporation into the wall.

Reaction steps:
1. a homogalacturonan + UDP-α-D-galacturonate => a homogalacturonan + UDP (EC 2.4.1.43; 2.4.1.43-RXN)
   enzyme: UDP-D-galacturonate:1,4-a-poly-D-galacturonate 4-a-D-galacturonosyltransferase, encoded by CSS0019649, CSS0041672, CSS0042957, CSS0043231, CSS0000777, CSS0000804, CSS0024386, CSS0002314, CSS0002870, CSS0002890, CSS0005028, CSS0026170, CSS0005916, CSS0006297, CSS0007084, CSS0027685, CSS0028752, CSS0009800, CSS0028857, CSS0029391, CSS0011315, CSS0011873, CSS0012558, CSS0012864, CSS0044611, CSS0044829, CSS0013171, CSS0013230, CSS0046130, CSS0033936, CSS0013721, CSS0034579, CSS0034730, CSS0034827, CSS0035546, CSS0014419, CSS0014858, CSS0048952, CSS0049150, CSS0015601, CSS0015686, CSS0037758, CSS0017998, CSS0039649, CSS0019064, CSS0040238, CSS0040503
2. S-adenosyl-L-methionine + a homogalacturonan => methyl-esterified homogalacturonan + S-adenosyl-L-homocysteine + H+ (EC 2.1.1; RXN-2081)
   no enzyme is linked to this step in the database

Genes (47): CSS0019649, CSS0041672, CSS0042957, CSS0043231, CSS0000777, CSS0000804, CSS0024386, CSS0002314, CSS0002870, CSS0002890, CSS0005028, CSS0026170, CSS0005916, CSS0006297, CSS0007084, CSS0027685, CSS0028752, CSS0009800, CSS0028857, CSS0029391, CSS0011315, CSS0011873, CSS0012558, CSS0012864, CSS0044611, CSS0044829, CSS0013171, CSS0013230, CSS0046130, CSS0033936, CSS0013721, CSS0034579, CSS0034730, CSS0034827, CSS0035546, CSS0014419, CSS0014858, CSS0048952, CSS0049150, CSS0015601, CSS0015686, CSS0037758, CSS0017998, CSS0039649, CSS0019064, CSS0040238, CSS0040503
